# Chloroalkane and chloroalkene degradation - Mycoplasma yeatsii
KEGG pathway myt00625
Organism: Mycoplasma yeatsii (Prokaryotes > Bacteria > Mycoplasmatota > Mycoplasma)
Projected from a reference pathway through KEGG orthologs, so not all of it need apply to this organism.
Class: Metabolism > Xenobiotics biodegradation and metabolism

Reactions
  trans-3-Chloro-2-propene-1-ol => trans-3-Chloroallyl aldehyde. trans-3-Chloro-2-propene-1-ol + NAD+ <=> trans-3-Chloroallyl aldehyde + NADH + H+ (R05233, EC 1.1.1.1). Catalysed by alcohol dehydrogenase, propanol-preferring: adh (MYE_00095).
  cis-3-Chloro-2-propene-1-ol => cis-3-Chloroallyl aldehyde. cis-3-Chloro-2-propene-1-ol + NAD+ <=> cis-3-Chloroallyl aldehyde + NADH + H+ (R05234, EC 1.1.1.1). Catalysed by alcohol dehydrogenase, propanol-preferring: adh.
